# Protein biosynthesis > ribosome biogenesis > rRNA biosynthesis > post-transcriptional rRNA modification > methylation > C/D small nucleolar ribonucleoprotein (snoRNP) rRNA methylation complex > snoRNP scaffold component Nop56

Organism: Secale cereale
Source: MapMan bin assignment (PLAZA 5.0)

Genes assigned to this bin (3):
- GWHGASIY006761
- GWHGASIY006760
- GWHGASIY004525

Identifier: 17.1.1.2.1.5.2
Parent bin: Protein biosynthesis > ribosome biogenesis > rRNA biosynthesis > post-transcriptional rRNA modification > methylation > C/D small nucleolar ribonucleoprotein (snoRNP) rRNA methylation complex
